Organism: Allium sativum
Source: MapMan bin assignment (PLAZA 5.0)

Genes assigned to this bin (2):
- Asa0G02787
- Asa0G02161

MapMan bin: Amino acid metabolism > biosynthesis > pyruvate family > pyruvate-derived amino acids > ketol-acid reductoisomerase
Identifier: 4.1.3.2.2
Parent bin: Amino acid metabolism > biosynthesis > pyruvate family > pyruvate-derived amino acids
